L-proline degradation into L-glutamate in Streptomyces glaucescens

Class: Amino-acid degradation. Proteins placed by automatic annotation (unreviewed entries).

Sub-pathway: L-glutamate from L-proline
Step 1 of 2: proline dehydrogenase (EC 1.5.5.2). Genes: SGLAU_23700 (A0A089XBQ3)
  L-proline + a quinone = (S)-1-pyrroline-5-carboxylate + a quinol + H(+) [RHEA:23784]
Step 2 of 2: L-glutamate gamma-semialdehyde dehydrogenase (EC 1.2.1.88). Genes: SGLAU_23705 (A0A089XHL4)
  L-glutamate 5-semialdehyde + NAD(+) + H2O = L-glutamate + NADH + 2 H(+) [RHEA:30235]
